A KEGG organism pathway
Organism: Pseudophryne corroboree (corroboree frog) (Eukaryotes > Animals > Amphibians > Anura) (part 6 of 7)
Derived from the reference map by orthology, which does not show that the pathway is active here.

## Other genes on the map
TRNAY-GUA (134915428): tRNA Tyr [K14236]
TRNAY-GUA (134915430): tRNA Tyr [K14236]
TRNAY-GUA (134915432): tRNA Tyr [K14236]
TRNAY-GUA (134915435): tRNA Tyr [K14236]
TRNAY-GUA (134915438): tRNA Tyr [K14236]
TRNAY-GUA (134915439): tRNA Tyr [K14236]
TRNAY-GUA (134915443): tRNA Tyr [K14236]
TRNAY-GUA (134915447): tRNA Tyr [K14236]
TRNAY-GUA (134915451): tRNA Tyr [K14236]
TRNAY-GUA (134915454): tRNA Tyr [K14236]
TRNAY-GUA (134915456): tRNA Tyr [K14236]
TRNAY-GUA (134915459): tRNA Tyr [K14236]
TRNAY-GUA (134915462): tRNA Tyr [K14236]
TRNAY-GUA (134915464): tRNA Tyr [K14236]
TRNAY-GUA (134915466): tRNA Tyr [K14236]
TRNAY-GUA (134915468): tRNA Tyr [K14236]
TRNAY-GUA (134915471): tRNA Tyr [K14236]
TRNAY-GUA (134915474): tRNA Tyr [K14236]
TRNAY-GUA (134915476): tRNA Tyr [K14236]
TRNAY-GUA (134915478): tRNA Tyr [K14236]
TRNAY-GUA (134915480): tRNA Tyr [K14236]
TRNAY-GUA (134915482): tRNA Tyr [K14236]
TRNAY-GUA (134915485): tRNA Tyr [K14236]
TRNAY-GUA (134915488): tRNA Tyr [K14236]
TRNAY-GUA (134915490): tRNA Tyr [K14236]
TRNAY-GUA (134915492): tRNA Tyr [K14236]
TRNAY-GUA (134915494): tRNA Tyr [K14236]
TRNAY-GUA (134915499): tRNA Tyr [K14236]
TRNAY-GUA (134915501): tRNA Tyr [K14236]
TRNAY-GUA (134915505): tRNA Tyr [K14236]
TRNAY-GUA (134915507): tRNA Tyr [K14236]
TRNAY-GUA (134915510): tRNA Tyr [K14236]
TRNAY-GUA (134915514): tRNA Tyr [K14236]
TRNAY-GUA (134915516): tRNA Tyr [K14236]
TRNAY-GUA (134915518): tRNA Tyr [K14236]
TRNAY-GUA (134915521): tRNA Tyr [K14236]
TRNAY-GUA (134915523): tRNA Tyr [K14236]
TRNAY-GUA (134915527): tRNA Tyr [K14236]
TRNAY-GUA (134915529): tRNA Tyr [K14236]
TRNAY-GUA (134915530): tRNA Tyr [K14236]
TRNAY-GUA (134915533): tRNA Tyr [K14236]
TRNAY-GUA (134915535): tRNA Tyr [K14236]
TRNAY-GUA (134915537): tRNA Tyr [K14236]
TRNAY-GUA (134915538): tRNA Tyr [K14236]
TRNAY-GUA (134915540): tRNA Tyr [K14236]
TRNAY-GUA (134915543): tRNA Tyr [K14236]
TRNAY-GUA (134915545): tRNA Tyr [K14236]
TRNAY-GUA (134915546): tRNA Tyr [K14236]
TRNAY-GUA (134915548): tRNA Tyr [K14236]
TRNAY-GUA (134915550): tRNA Tyr [K14236]
TRNAY-GUA (134915552): tRNA Tyr [K14236]
TRNAY-GUA (134915555): tRNA Tyr [K14236]
TRNAY-GUA (134915557): tRNA Tyr [K14236]
TRNAY-GUA (134915560): tRNA Tyr [K14236]
TRNAY-GUA (134915561): tRNA Tyr [K14236]
TRNAY-GUA (134915563): tRNA Tyr [K14236]
TRNAY-GUA (134915566): tRNA Tyr [K14236]
TRNAY-GUA (134915568): tRNA Tyr [K14236]
TRNAY-GUA (134915571): tRNA Tyr [K14236]
TRNAY-GUA (134915575): tRNA Tyr [K14236]
TRNAY-GUA (134915576): tRNA Tyr [K14236]
TRNAY-GUA (134915579): tRNA Tyr [K14236]
TRNAY-GUA (134915581): tRNA Tyr [K14236]
TRNAY-GUA (134915583): tRNA Tyr [K14236]
TRNAY-GUA (134915585): tRNA Tyr [K14236]
TRNAY-GUA (134915587): tRNA Tyr [K14236]
TRNAY-GUA (134915591): tRNA Tyr [K14236]
TRNAY-GUA (134915592): tRNA Tyr [K14236]
TRNAY-GUA (134915594): tRNA Tyr [K14236]
TRNAY-GUA (134915596): tRNA Tyr [K14236]
TRNAY-GUA (134915597): tRNA Tyr [K14236]
TRNAY-GUA (134915600): tRNA Tyr [K14236]
TRNAY-GUA (134915601): tRNA Tyr [K14236]
TRNAY-GUA (134915603): tRNA Tyr [K14236]
TRNAY-GUA (134915605): tRNA Tyr [K14236]
TRNAY-GUA (134915606): tRNA Tyr [K14236]
TRNAY-GUA (134915608): tRNA Tyr [K14236]
TRNAY-GUA (134915611): tRNA Tyr [K14236]
TRNAY-GUA (134915613): tRNA Tyr [K14236]
TRNAY-GUA (134915615): tRNA Tyr [K14236]
TRNAY-GUA (134915618): tRNA Tyr [K14236]
TRNAY-GUA (134915621): tRNA Tyr [K14236]
TRNAY-GUA (134915624): tRNA Tyr [K14236]
TRNAY-GUA (134915627): tRNA Tyr [K14236]
TRNAY-GUA (134915629): tRNA Tyr [K14236]
TRNAY-GUA (134915631): tRNA Tyr [K14236]
TRNAY-GUA (134915633): tRNA Tyr [K14236]
TRNAY-GUA (134915636): tRNA Tyr [K14236]
TRNAY-GUA (134915638): tRNA Tyr [K14236]
TRNAY-GUA (134915640): tRNA Tyr [K14236]
TRNAY-GUA (134915643): tRNA Tyr [K14236]
TRNAY-GUA (134915644): tRNA Tyr [K14236]
TRNAY-GUA (134915648): tRNA Tyr [K14236]
TRNAY-AUA (134915650): tRNA Tyr [K14236]
TRNAY-GUA (134915652): tRNA Tyr [K14236]
TRNAY-GUA (134915654): tRNA Tyr [K14236]
TRNAY-GUA (134915658): tRNA Tyr [K14236]
TRNAY-GUA (134915660): tRNA Tyr [K14236]
TRNAY-GUA (134915662): tRNA Tyr [K14236]
TRNAY-GUA (134915664): tRNA Tyr [K14236]
TRNAY-GUA (134915666): tRNA Tyr [K14236]
TRNAY-GUA (134915669): tRNA Tyr [K14236]
TRNAY-GUA (134915671): tRNA Tyr [K14236]
TRNAY-GUA (134915675): tRNA Tyr [K14236]
TRNAY-GUA (134915678): tRNA Tyr [K14236]
TRNAY-GUA (134915681): tRNA Tyr [K14236]
TRNAY-GUA (134915683): tRNA Tyr [K14236]
TRNAY-GUA (134915685): tRNA Tyr [K14236]
TRNAY-GUA (134915688): tRNA Tyr [K14236]
TRNAY-GUA (134915690): tRNA Tyr [K14236]
TRNAY-GUA (134915693): tRNA Tyr [K14236]
TRNAY-GUA (134915695): tRNA Tyr [K14236]
TRNAY-GUA (134915699): tRNA Tyr [K14236]
TRNAY-GUA (134915701): tRNA Tyr [K14236]
TRNAY-GUA (134915706): tRNA Tyr [K14236]
TRNAY-GUA (134915708): tRNA Tyr [K14236]
TRNAY-GUA (134915711): tRNA Tyr [K14236]
TRNAY-GUA (134915714): tRNA Tyr [K14236]
TRNAY-GUA (134915717): tRNA Tyr [K14236]
TRNAY-GUA (134915719): tRNA Tyr [K14236]
TRNAY-GUA (134915721): tRNA Tyr [K14236]
TRNAY-GUA (134915724): tRNA Tyr [K14236]
TRNAY-GUA (134915727): tRNA Tyr [K14236]
TRNAY-GUA (134915733): tRNA Tyr [K14236]
TRNAY-GUA (134915735): tRNA Tyr [K14236]
TRNAY-GUA (134915738): tRNA Tyr [K14236]
TRNAY-GUA (134915740): tRNA Tyr [K14236]
TRNAY-GUA (134915742): tRNA Tyr [K14236]
TRNAY-GUA (134915744): tRNA Tyr [K14236]
TRNAY-GUA (134915746): tRNA Tyr [K14236]
TRNAY-GUA (134915749): tRNA Tyr [K14236]
TRNAY-GUA (134915751): tRNA Tyr [K14236]
TRNAY-GUA (134915753): tRNA Tyr [K14236]
TRNAY-GUA (134915756): tRNA Tyr [K14236]
TRNAY-GUA (134915758): tRNA Tyr [K14236]
TRNAY-GUA (134915764): tRNA Tyr [K14236]
TRNAY-GUA (134915766): tRNA Tyr [K14236]
TRNAY-GUA (134915768): tRNA Tyr [K14236]
TRNAY-GUA (134915772): tRNA Tyr [K14236]
TRNAY-GUA (134915774): tRNA Tyr [K14236]
TRNAY-GUA (134915777): tRNA Tyr [K14236]
TRNAY-GUA (134915779): tRNA Tyr [K14236]
TRNAY-GUA (134915781): tRNA Tyr [K14236]
TRNAY-GUA (134915786): tRNA Tyr [K14236]
TRNAY-GUA (134915789): tRNA Tyr [K14236]
TRNAY-GUA (134915792): tRNA Tyr [K14236]
TRNAY-GUA (134915798): tRNA Tyr [K14236]
TRNAY-GUA (134915800): tRNA Tyr [K14236]
TRNAY-GUA (134915802): tRNA Tyr [K14236]
TRNAY-GUA (134915805): tRNA Tyr [K14236]
TRNAY-GUA (134915808): tRNA Tyr [K14236]
TRNAY-GUA (134915810): tRNA Tyr [K14236]
TRNAY-GUA (134915812): tRNA Tyr [K14236]
TRNAY-GUA (134915814): tRNA Tyr [K14236]
TRNAY-GUA (134915816): tRNA Tyr [K14236]
TRNAY-GUA (134915818): tRNA Tyr [K14236]
TRNAY-GUA (134915819): tRNA Tyr [K14236]
TRNAY-GUA (134915820): tRNA Tyr [K14236]
TRNAY-GUA (134915821): tRNA Tyr [K14236]
TRNAY-GUA (134915823): tRNA Tyr [K14236]
TRNAY-GUA (134915824): tRNA Tyr [K14236]
TRNAY-GUA (134915826): tRNA Tyr [K14236]
TRNAY-GUA (134915829): tRNA Tyr [K14236]
TRNAY-GUA (134915831): tRNA Tyr [K14236]
TRNAY-GUA (134915832): tRNA Tyr [K14236]
TRNAY-GUA (134915835): tRNA Tyr [K14236]
TRNAY-GUA (134915840): tRNA Tyr [K14236]
TRNAY-GUA (134915843): tRNA Tyr [K14236]
TRNAY-GUA (134915846): tRNA Tyr [K14236]
TRNAY-GUA (134915849): tRNA Tyr [K14236]
TRNAY-GUA (134915852): tRNA Tyr [K14236]
TRNAF-GAA (134915854): tRNA Tyr [K14236]
TRNAY-GUA (134915856): tRNA Tyr [K14236]
TRNAY-GUA (134915858): tRNA Tyr [K14236]
TRNAF-GAA (134915860): tRNA Tyr [K14236]
TRNAY-GUA (134915863): tRNA Tyr [K14236]
TRNAY-GUA (134915865): tRNA Tyr [K14236]
TRNAY-GUA (134915867): tRNA Tyr [K14236]
TRNAY-GUA (134915869): tRNA Tyr [K14236]
TRNAY-GUA (134915874): tRNA Tyr [K14236]
TRNAY-GUA (134915876): tRNA Tyr [K14236]
TRNAY-GUA (134915883): tRNA Tyr [K14236]
TRNAY-GUA (134915886): tRNA Tyr [K14236]
TRNAY-GUA (134915890): tRNA Tyr [K14236]
TRNAY-GUA (134915893): tRNA Tyr [K14236]
TRNAY-GUA (134915896): tRNA Tyr [K14236]
TRNAY-GUA (134915899): tRNA Tyr [K14236]
TRNAY-GUA (134915902): tRNA Tyr [K14236]
TRNAY-GUA (134915905): tRNA Tyr [K14236]
TRNAY-GUA (134915908): tRNA Tyr [K14236]
TRNAY-GUA (134915910): tRNA Tyr [K14236]
TRNAY-GUA (134915912): tRNA Tyr [K14236]
TRNAY-GUA (134915914): tRNA Tyr [K14236]
TRNAY-GUA (134915916): tRNA Tyr [K14236]
TRNAY-GUA (134915919): tRNA Tyr [K14236]
TRNAY-GUA (134915922): tRNA Tyr [K14236]
TRNAY-GUA (134915925): tRNA Tyr [K14236]
TRNAY-GUA (134915927): tRNA Tyr [K14236]
TRNAY-GUA (134915930): tRNA Tyr [K14236]
TRNAY-GUA (134915932): tRNA Tyr [K14236]
TRNAY-GUA (134915934): tRNA Tyr [K14236]
TRNAY-GUA (134915936): tRNA Tyr [K14236]
TRNAY-GUA (134915938): tRNA Tyr [K14236]
TRNAY-GUA (134915941): tRNA Tyr [K14236]
TRNAY-GUA (134915943): tRNA Tyr [K14236]
TRNAY-GUA (134915945): tRNA Tyr [K14236]
TRNAY-GUA (134915947): tRNA Tyr [K14236]
TRNAY-GUA (134915949): tRNA Tyr [K14236]
TRNAY-GUA (134915952): tRNA Tyr [K14236]
TRNAY-GUA (134915954): tRNA Tyr [K14236]
TRNAY-GUA (134915958): tRNA Tyr [K14236]
TRNAY-GUA (134915960): tRNA Tyr [K14236]
TRNAY-GUA (134915964): tRNA Tyr [K14236]
TRNAY-GUA (134915966): tRNA Tyr [K14236]
TRNAY-GUA (134915969): tRNA Tyr [K14236]
TRNAY-GUA (134915971): tRNA Tyr [K14236]
TRNAY-GUA (134915974): tRNA Tyr [K14236]
TRNAY-GUA (134915976): tRNA Tyr [K14236]
TRNAY-GUA (134915978): tRNA Tyr [K14236]
TRNAY-GUA (134915980): tRNA Tyr [K14236]
TRNAY-GUA (134915986): tRNA Tyr [K14236]
TRNAY-GUA (134915989): tRNA Tyr [K14236]
TRNAY-GUA (134915992): tRNA Tyr [K14236]
TRNAY-GUA (134915994): tRNA Tyr [K14236]
TRNAY-GUA (134915997): tRNA Tyr [K14236]
TRNAY-GUA (134915999): tRNA Tyr [K14236]
TRNAY-GUA (134916001): tRNA Tyr [K14236]
TRNAY-GUA (134916002): tRNA Tyr [K14236]
TRNAY-GUA (134916004): tRNA Tyr [K14236]
TRNAY-GUA (134916006): tRNA Tyr [K14236]
TRNAY-GUA (134916009): tRNA Tyr [K14236]
TRNAY-GUA (134916011): tRNA Tyr [K14236]
TRNAY-GUA (134916014): tRNA Tyr [K14236]
TRNAY-GUA (134916016): tRNA Tyr [K14236]
TRNAY-GUA (134916018): tRNA Tyr [K14236]
TRNAY-GUA (134916021): tRNA Tyr [K14236]
TRNAY-GUA (134916024): tRNA Tyr [K14236]
TRNAY-GUA (134916026): tRNA Tyr [K14236]
TRNAY-GUA (134916028): tRNA Tyr [K14236]
TRNAY-GUA (134916033): tRNA Tyr [K14236]
TRNAY-GUA (134916035): tRNA Tyr [K14236]
TRNAY-GUA (134916037): tRNA Tyr [K14236]
TRNAY-GUA (134916039): tRNA Tyr [K14236]
TRNAY-GUA (134916042): tRNA Tyr [K14236]
TRNAY-GUA (134916044): tRNA Tyr [K14236]
TRNAY-GUA (134916046): tRNA Tyr [K14236]
TRNAY-GUA (134916048): tRNA Tyr [K14236]
TRNAY-GUA (134916051): tRNA Tyr [K14236]
TRNAY-GUA (134916056): tRNA Tyr [K14236]
TRNAY-GUA (134916061): tRNA Tyr [K14236]
TRNAY-GUA (134916066): tRNA Tyr [K14236]
TRNAY-GUA (134916068): tRNA Tyr [K14236]
TRNAY-GUA (134916070): tRNA Tyr [K14236]
TRNAY-GUA (134916072): tRNA Tyr [K14236]
TRNAY-GUA (134916075): tRNA Tyr [K14236]
TRNAY-GUA (134916077): tRNA Tyr [K14236]
TRNAY-GUA (134916080): tRNA Tyr [K14236]
TRNAY-GUA (134916082): tRNA Tyr [K14236]
TRNAY-GUA (134916085): tRNA Tyr [K14236]
TRNAY-GUA (134916088): tRNA Tyr [K14236]
TRNAY-GUA (134916090): tRNA Tyr [K14236]
TRNAY-GUA (134916092): tRNA Tyr [K14236]
TRNAY-GUA (134916094): tRNA Tyr [K14236]
TRNAY-GUA (134916097): tRNA Tyr [K14236]
TRNAY-GUA (134916100): tRNA Tyr [K14236]
TRNAY-GUA (134916102): tRNA Tyr [K14236]
TRNAY-GUA (134916104): tRNA Tyr [K14236]
TRNAY-GUA (134916107): tRNA Tyr [K14236]
TRNAY-GUA (134916109): tRNA Tyr [K14236]
TRNAY-GUA (134916114): tRNA Tyr [K14236]
TRNAY-GUA (134916117): tRNA Tyr [K14236]
TRNAY-GUA (134916120): tRNA Tyr [K14236]
TRNAY-GUA (134916123): tRNA Tyr [K14236]
TRNAY-GUA (134916125): tRNA Tyr [K14236]
TRNAY-GUA (134916127): tRNA Tyr [K14236]
TRNAY-GUA (134916130): tRNA Tyr [K14236]
TRNAY-GUA (134916132): tRNA Tyr [K14236]
TRNAY-GUA (134916135): tRNA Tyr [K14236]
TRNAY-GUA (134916138): tRNA Tyr [K14236]
TRNAY-GUA (134916140): tRNA Tyr [K14236]
TRNAY-GUA (134916142): tRNA Tyr [K14236]
TRNAY-GUA (134916144): tRNA Tyr [K14236]
TRNAY-GUA (134916147): tRNA Tyr [K14236]
TRNAY-GUA (134916149): tRNA Tyr [K14236]
TRNAY-GUA (134916151): tRNA Tyr [K14236]
TRNAY-GUA (134916153): tRNA Tyr [K14236]
TRNAY-GUA (134916155): tRNA Tyr [K14236]
TRNAY-GUA (134916158): tRNA Tyr [K14236]
TRNAY-GUA (134916160): tRNA Tyr [K14236]
TRNAY-GUA (134916162): tRNA Tyr [K14236]
TRNAY-GUA (134916164): tRNA Tyr [K14236]
TRNAY-GUA (134916166): tRNA Tyr [K14236]
TRNAY-GUA (134916169): tRNA Tyr [K14236]
TRNAY-GUA (134916171): tRNA Tyr [K14236]
TRNAY-GUA (134916173): tRNA Tyr [K14236]
TRNAY-GUA (134916175): tRNA Tyr [K14236]
TRNAY-GUA (134916177): tRNA Tyr [K14236]
TRNAY-GUA (134916180): tRNA Tyr [K14236]
TRNAY-GUA (134916181): tRNA Tyr [K14236]
TRNAY-GUA (134916183): tRNA Tyr [K14236]
TRNAY-GUA (134916185): tRNA Tyr [K14236]
TRNAY-GUA (134916187): tRNA Tyr [K14236]
TRNAY-AUA (134916506): tRNA Tyr [K14236]
TRNAY-GUA (134916508): tRNA Tyr [K14236]
TRNAY-GUA (134916511): tRNA Tyr [K14236]
TRNAY-GUA (134916513): tRNA Tyr [K14236]
TRNAY-GUA (134916517): tRNA Tyr [K14236]
TRNAY-GUA (134916519): tRNA Tyr [K14236]
TRNAY-GUA (134916523): tRNA Tyr [K14236]
TRNAY-GUA (134916525): tRNA Tyr [K14236]
TRNAY-GUA (134916528): tRNA Tyr [K14236]
TRNAY-GUA (134916530): tRNA Tyr [K14236]
TRNAY-GUA (134916533): tRNA Tyr [K14236]
TRNAY-GUA (134916535): tRNA Tyr [K14236]
TRNAY-GUA (134916537): tRNA Tyr [K14236]
TRNAY-GUA (134916539): tRNA Tyr [K14236]
TRNAY-GUA (134916544): tRNA Tyr [K14236]
TRNAY-GUA (134916548): tRNA Tyr [K14236]
TRNAY-GUA (134916551): tRNA Tyr [K14236]
TRNAY-GUA (134916553): tRNA Tyr [K14236]
TRNAY-GUA (134916556): tRNA Tyr [K14236]
TRNAY-GUA (134916559): tRNA Tyr [K14236]
TRNAY-GUA (134916561): tRNA Tyr [K14236]
TRNAY-GUA (134916562): tRNA Tyr [K14236]
TRNAY-GUA (134916564): tRNA Tyr [K14236]
TRNAY-GUA (134916567): tRNA Tyr [K14236]
TRNAY-GUA (134916569): tRNA Tyr [K14236]
TRNAY-GUA (134916571): tRNA Tyr [K14236]
TRNAY-GUA (134916573): tRNA Tyr [K14236]
TRNAY-GUA (134916575): tRNA Tyr [K14236]
TRNAY-GUA (134916578): tRNA Tyr [K14236]
TRNAY-GUA (134916580): tRNA Tyr [K14236]
TRNAY-GUA (134916584): tRNA Tyr [K14236]
TRNAY-GUA (134916586): tRNA Tyr [K14236]
TRNAY-GUA (134916588): tRNA Tyr [K14236]
TRNAY-GUA (134916593): tRNA Tyr [K14236]
TRNAY-GUA (134916595): tRNA Tyr [K14236]
TRNAY-GUA (134916597): tRNA Tyr [K14236]
TRNAY-GUA (134916599): tRNA Tyr [K14236]
TRNAY-GUA (134916602): tRNA Tyr [K14236]
TRNAY-GUA (134916605): tRNA Tyr [K14236]
TRNAY-GUA (134916607): tRNA Tyr [K14236]
TRNAY-GUA (134916609): tRNA Tyr [K14236]
TRNAY-GUA (134916611): tRNA Tyr [K14236]
TRNAY-GUA (134916616): tRNA Tyr [K14236]
TRNAY-GUA (134916621): tRNA Tyr [K14236]
TRNAY-GUA (134916623): tRNA Tyr [K14236]
TRNAY-GUA (134916626): tRNA Tyr [K14236]
TRNAY-GUA (134916628): tRNA Tyr [K14236]
TRNAY-GUA (134916630): tRNA Tyr [K14236]
TRNAY-GUA (134916632): tRNA Tyr [K14236]
TRNAY-GUA (134916634): tRNA Tyr [K14236]
TRNAY-GUA (134916637): tRNA Tyr [K14236]
TRNAY-GUA (134916639): tRNA Tyr [K14236]
TRNAY-GUA (134916641): tRNA Tyr [K14236]
TRNAY-GUA (134916643): tRNA Tyr [K14236]
TRNAY-GUA (134916645): tRNA Tyr [K14236]
TRNAY-GUA (134916648): tRNA Tyr [K14236]
TRNAY-GUA (134916651): tRNA Tyr [K14236]
TRNAY-GUA (134916653): tRNA Tyr [K14236]
TRNAY-GUA (134916655): tRNA Tyr [K14236]
TRNAY-GUA (134916658): tRNA Tyr [K14236]
TRNAY-GUA (134916661): tRNA Tyr [K14236]
TRNAY-GUA (134916663): tRNA Tyr [K14236]
TRNAY-GUA (134916665): tRNA Tyr [K14236]
TRNAY-GUA (134916667): tRNA Tyr [K14236]
TRNAY-GUA (134916669): tRNA Tyr [K14236]
TRNAY-GUA (134916675): tRNA Tyr [K14236]
TRNAY-GUA (134916678): tRNA Tyr [K14236]
TRNAY-GUA (134916683): tRNA Tyr [K14236]
TRNAY-GUA (134916685): tRNA Tyr [K14236]
TRNAY-GUA (134916687): tRNA Tyr [K14236]
TRNAY-GUA (134916689): tRNA Tyr [K14236]
TRNAY-GUA (134916691): tRNA Tyr [K14236]
TRNAY-GUA (134916694): tRNA Tyr [K14236]
TRNAY-GUA (134916696): tRNA Tyr [K14236]
TRNAY-GUA (134916698): tRNA Tyr [K14236]
TRNAY-GUA (134916701): tRNA Tyr [K14236]
TRNAY-GUA (134916704): tRNA Tyr [K14236]
TRNAY-GUA (134916707): tRNA Tyr [K14236]
TRNAY-GUA (134916709): tRNA Tyr [K14236]
TRNAY-GUA (134916711): tRNA Tyr [K14236]
TRNAY-GUA (134916713): tRNA Tyr [K14236]
TRNAY-GUA (134916715): tRNA Tyr [K14236]
TRNAY-GUA (134916718): tRNA Tyr [K14236]
TRNAY-GUA (134916720): tRNA Tyr [K14236]
TRNAY-GUA (134916722): tRNA Tyr [K14236]
TRNAY-GUA (134916724): tRNA Tyr [K14236]
TRNAY-GUA (134916726): tRNA Tyr [K14236]
TRNAY-GUA (134916730): tRNA Tyr [K14236]
TRNAY-GUA (134916732): tRNA Tyr [K14236]
TRNAY-GUA (134916734): tRNA Tyr [K14236]
TRNAY-GUA (134916736): tRNA Tyr [K14236]
TRNAY-GUA (134916738): tRNA Tyr [K14236]
TRNAY-GUA (134916741): tRNA Tyr [K14236]
TRNAY-GUA (134916743): tRNA Tyr [K14236]
TRNAY-GUA (134916746): tRNA Tyr [K14236]
TRNAY-GUA (134916747): tRNA Tyr [K14236]
TRNAY-GUA (134916749): tRNA Tyr [K14236]
TRNAY-GUA (134916753): tRNA Tyr [K14236]
TRNAY-GUA (134916755): tRNA Tyr [K14236]
TRNAS-GGA (134916759): tRNA Tyr [K14236]
TRNAY-GUA (134916761): tRNA Tyr [K14236]
TRNAY-GUA (134916763): tRNA Tyr [K14236]
TRNAY-GUA (134916766): tRNA Tyr [K14236]
TRNAS-GGA (134916768): tRNA Tyr [K14236]
TRNAY-GUA (134916771): tRNA Tyr [K14236]
TRNAS-GGA (134916773): tRNA Tyr [K14236]
TRNAY-GUA (134916774): tRNA Tyr [K14236]
TRNAY-GUA (134916777): tRNA Tyr [K14236]
TRNAY-GUA (134916779): tRNA Tyr [K14236]
TRNAY-GUA (134916781): tRNA Tyr [K14236]
TRNAY-GUA (134916783): tRNA Tyr [K14236]
TRNAY-GUA (134916784): tRNA Tyr [K14236]
TRNAY-GUA (134916787): tRNA Tyr [K14236]
TRNAY-GUA (134916788): tRNA Tyr [K14236]
TRNAY-GUA (134916790): tRNA Tyr [K14236]
TRNAY-GUA (134916791): tRNA Tyr [K14236]
TRNAY-GUA (134916792): tRNA Tyr [K14236]
TRNAY-GUA (134916794): tRNA Tyr [K14236]
TRNAY-GUA (134916795): tRNA Tyr [K14236]
TRNAY-GUA (134916798): tRNA Tyr [K14236]
TRNAY-GUA (134916803): tRNA Tyr [K14236]
TRNAY-GUA (134916805): tRNA Tyr [K14236]
TRNAY-GUA (134916807): tRNA Tyr [K14236]
TRNAY-GUA (134916810): tRNA Tyr [K14236]
TRNAY-GUA (134916813): tRNA Tyr [K14236]
TRNAY-GUA (134916815): tRNA Tyr [K14236]
TRNAY-AUA (134916819): tRNA Tyr [K14236]
TRNAY-GUA (134916821): tRNA Tyr [K14236]
TRNAY-GUA (134916824): tRNA Tyr [K14236]
TRNAY-GUA (134916827): tRNA Tyr [K14236]
TRNAY-GUA (134916831): tRNA Tyr [K14236]
TRNAY-GUA (134916835): tRNA Tyr [K14236]
TRNAY-GUA (134916838): tRNA Tyr [K14236]
TRNAY-GUA (134916840): tRNA Tyr [K14236]
TRNAY-GUA (134916842): tRNA Tyr [K14236]
TRNAY-GUA (134916845): tRNA Tyr [K14236]
TRNAY-GUA (134916848): tRNA Tyr [K14236]
TRNAY-GUA (134916849): tRNA Tyr [K14236]
TRNAY-GUA (134916851): tRNA Tyr [K14236]
TRNAY-GUA (134916853): tRNA Tyr [K14236]
TRNAY-GUA (134916855): tRNA Tyr [K14236]
TRNAY-GUA (134916858): tRNA Tyr [K14236]
TRNAY-GUA (134916859): tRNA Tyr [K14236]
TRNAY-GUA (134916862): tRNA Tyr [K14236]
TRNAY-GUA (134916863): tRNA Tyr [K14236]
TRNAY-GUA (134916865): tRNA Tyr [K14236]
TRNAY-GUA (134916867): tRNA Tyr [K14236]
TRNAY-GUA (134916870): tRNA Tyr [K14236]
TRNAY-GUA (134916873): tRNA Tyr [K14236]
TRNAY-GUA (134916875): tRNA Tyr [K14236]
TRNAY-GUA (134916876): tRNA Tyr [K14236]
TRNAY-GUA (134916878): tRNA Tyr [K14236]
TRNAY-GUA (134916882): tRNA Tyr [K14236]
TRNAY-GUA (134916884): tRNA Tyr [K14236]
TRNAY-GUA (134916886): tRNA Tyr [K14236]
TRNAY-GUA (134916888): tRNA Tyr [K14236]
TRNAY-GUA (134916890): tRNA Tyr [K14236]
TRNAY-GUA (134916893): tRNA Tyr [K14236]
TRNAY-GUA (134916895): tRNA Tyr [K14236]
TRNAY-GUA (134916897): tRNA Tyr [K14236]
TRNAY-GUA (134916899): tRNA Tyr [K14236]
TRNAY-GUA (134916901): tRNA Tyr [K14236]
TRNAY-GUA (134916904): tRNA Tyr [K14236]
TRNAY-GUA (134916905): tRNA Tyr [K14236]
TRNAY-GUA (134916906): tRNA Tyr [K14236]
TRNAY-GUA (134916909): tRNA Tyr [K14236]
TRNAD-GUC (134916911): tRNA Tyr [K14236]
TRNAY-GUA (134916913): tRNA Tyr [K14236]
TRNAD-GUC (134916917): tRNA Tyr [K14236]
TRNAY-GUA (134916919): tRNA Tyr [K14236]
TRNAY-GUA (134916924): tRNA Tyr [K14236]
TRNAY-GUA (134916926): tRNA Tyr [K14236]
TRNAY-GUA (134916929): tRNA Tyr [K14236]
TRNAY-GUA (134916931): tRNA Tyr [K14236]
TRNAY-GUA (134916934): tRNA Tyr [K14236]
TRNAY-GUA (134916936): tRNA Tyr [K14236]
TRNAY-GUA (134916938): tRNA Tyr [K14236]
TRNAY-GUA (134916942): tRNA Tyr [K14236]
TRNAY-GUA (134916944): tRNA Tyr [K14236]
TRNAY-GUA (134916946): tRNA Tyr [K14236]
TRNAY-GUA (134916948): tRNA Tyr [K14236]
TRNAY-GUA (134916950): tRNA Tyr [K14236]
TRNAY-GUA (134916953): tRNA Tyr [K14236]
TRNAY-GUA (134916955): tRNA Tyr [K14236]
TRNAY-GUA (134916957): tRNA Tyr [K14236]
TRNAY-GUA (134916959): tRNA Tyr [K14236]
TRNAY-GUA (134916961): tRNA Tyr [K14236]
TRNAY-GUA (134916964): tRNA Tyr [K14236]
TRNAY-GUA (134916967): tRNA Tyr [K14236]
TRNAY-GUA (134916969): tRNA Tyr [K14236]
TRNAY-GUA (134916971): tRNA Tyr [K14236]
TRNAY-GUA (134916973): tRNA Tyr [K14236]
TRNAY-GUA (134916976): tRNA Tyr [K14236]
TRNAY-GUA (134916978): tRNA Tyr [K14236]
TRNAY-GUA (134916980): tRNA Tyr [K14236]
TRNAY-GUA (134916982): tRNA Tyr [K14236]
TRNAY-GUA (134916986): tRNA Tyr [K14236]
TRNAY-GUA (134916989): tRNA Tyr [K14236]
TRNAY-GUA (134916991): tRNA Tyr [K14236]
TRNAD-GUC (134917266): tRNA Tyr [K14236]
TRNAD-GUC (134917273): tRNA Tyr [K14236]
TRNAD-GUC (134917279): tRNA Tyr [K14236]
TRNAY-GUA (134917296): tRNA Tyr [K14236]
TRNAY-GUA (134917306): tRNA Tyr [K14236]
TRNAY-GUA (134917490): tRNA Tyr [K14236]
TRNAY-GUA (134917492): tRNA Tyr [K14236]
TRNAY-GUA (134917494): tRNA Tyr [K14236]
TRNAY-GUA (134917499): tRNA Tyr [K14236]
TRNAY-GUA (134917517): tRNA Tyr [K14236]
TRNAY-GUA (134917518): tRNA Tyr [K14236]
TRNAY-GUA (134917519): tRNA Tyr [K14236]
TRNAY-GUA (134917520): tRNA Tyr [K14236]
TRNAY-GUA (134917521): tRNA Tyr [K14236]
TRNAY-GUA (134917522): tRNA Tyr [K14236]
TRNAY-GUA (134917581): tRNA Tyr [K14236]
TRNAY-GUA (134918207): tRNA Tyr [K14236]
TRNAY-GUA (134918286): tRNA Tyr [K14236]
TRNAY-GUA (134918332): tRNA Tyr [K14236]
TRNAY-GUA (134918356): tRNA Tyr [K14236]
TRNAF-GAA (134918380): tRNA Tyr [K14236]
TRNAY-GUA (134918403): tRNA Tyr [K14236]
TRNAY-GUA (134918460): tRNA Tyr [K14236]
TRNAY-GUA (134918484): tRNA Tyr [K14236]
TRNAY-GUA (134918519): tRNA Tyr [K14236]
TRNAY-GUA (134918567): tRNA Tyr [K14236]
TRNAY-GUA (134918602): tRNA Tyr [K14236]
TRNAY-GUA (134918625): tRNA Tyr [K14236]
TRNAY-GUA (134918660): tRNA Tyr [K14236]
TRNAY-GUA (134918695): tRNA Tyr [K14236]
TRNAY-GUA (134918716): tRNA Tyr [K14236]
TRNAY-GUA (134918750): tRNA Tyr [K14236]
TRNAY-GUA (134918771): tRNA Tyr [K14236]
TRNAY-GUA (134918795): tRNA Tyr [K14236]
TRNAY-GUA (134918816): tRNA Tyr [K14236]
TRNAY-GUA (134918826): tRNA Tyr [K14236]
TRNAY-GUA (134918859): tRNA Tyr [K14236]
TRNAY-GUA (134918880): tRNA Tyr [K14236]
TRNAY-GUA (134918903): tRNA Tyr [K14236]
TRNAY-GUA (134918925): tRNA Tyr [K14236]
TRNAY-GUA (134918947): tRNA Tyr [K14236]
TRNAY-GUA (134918969): tRNA Tyr [K14236]
TRNAY-GUA (134918993): tRNA Tyr [K14236]
TRNAY-GUA (134919016): tRNA Tyr [K14236]
TRNAY-GUA (134919039): tRNA Tyr [K14236]
TRNAY-GUA (134919062): tRNA Tyr [K14236]
TRNAY-GUA (134919085): tRNA Tyr [K14236]
TRNAY-GUA (134919109): tRNA Tyr [K14236]
TRNAY-GUA (134919133): tRNA Tyr [K14236]
TRNAY-GUA (134919168): tRNA Tyr [K14236]
TRNAY-GUA (134919190): tRNA Tyr [K14236]
TRNAY-GUA (134919213): tRNA Tyr [K14236]
TRNAY-GUA (134919237): tRNA Tyr [K14236]
TRNAY-GUA (134919259): tRNA Tyr [K14236]
TRNAY-GUA (134919282): tRNA Tyr [K14236]
TRNAY-GUA (134919305): tRNA Tyr [K14236]
TRNAY-GUA (134919328): tRNA Tyr [K14236]
TRNAY-GUA (134919352): tRNA Tyr [K14236]
TRNAY-GUA (134919375): tRNA Tyr [K14236]
TRNAY-GUA (134919409): tRNA Tyr [K14236]
TRNAY-GUA (134919432): tRNA Tyr [K14236]
TRNAY-GUA (134919454): tRNA Tyr [K14236]
TRNAY-GUA (134919479): tRNA Tyr [K14236]
TRNAY-GUA (134919502): tRNA Tyr [K14236]
TRNAY-GUA (134919525): tRNA Tyr [K14236]
TRNAY-GUA (134919548): tRNA Tyr [K14236]
TRNAY-GUA (134919571): tRNA Tyr [K14236]
TRNAY-GUA (134919595): tRNA Tyr [K14236]
TRNAY-GUA (134919617): tRNA Tyr [K14236]
TRNAY-GUA (134919640): tRNA Tyr [K14236]
TRNAY-GUA (134919662): tRNA Tyr [K14236]
TRNAY-GUA (134919684): tRNA Tyr [K14236]
TRNAY-GUA (134919707): tRNA Tyr [K14236]
TRNAY-GUA (134919729): tRNA Tyr [K14236]
TRNAY-GUA (134919752): tRNA Tyr [K14236]
TRNAY-GUA (134919777): tRNA Tyr [K14236]
TRNAY-GUA (134919800): tRNA Tyr [K14236]
TRNAY-GUA (134919823): tRNA Tyr [K14236]
TRNAY-GUA (134919846): tRNA Tyr [K14236]
TRNAY-GUA (134919869): tRNA Tyr [K14236]
TRNAY-GUA (134919893): tRNA Tyr [K14236]
TRNAY-GUA (134919916): tRNA Tyr [K14236]
TRNAY-GUA (134919940): tRNA Tyr [K14236]
TRNAY-GUA (134919963): tRNA Tyr [K14236]
TRNAY-GUA (134919985): tRNA Tyr [K14236]
TRNAY-GUA (134920008): tRNA Tyr [K14236]
TRNAY-GUA (134920030): tRNA Tyr [K14236]
TRNAY-GUA (134920054): tRNA Tyr [K14236]
TRNAY-GUA (134920077): tRNA Tyr [K14236]
TRNAY-GUA (134920100): tRNA Tyr [K14236]
TRNAY-GUA (134920123): tRNA Tyr [K14236]
TRNAY-GUA (134920159): tRNA Tyr [K14236]
TRNAY-GUA (134920181): tRNA Tyr [K14236]
TRNAY-GUA (134920203): tRNA Tyr [K14236]
TRNAY-GUA (134920227): tRNA Tyr [K14236]
TRNAY-GUA (134920250): tRNA Tyr [K14236]
TRNAY-GUA (134920273): tRNA Tyr [K14236]
TRNAY-GUA (134920297): tRNA Tyr [K14236]
TRNAY-GUA (134920308): tRNA Tyr [K14236]
TRNAY-GUA (134920331): tRNA Tyr [K14236]
TRNAY-GUA (134920354): tRNA Tyr [K14236]
TRNAY-GUA (134920390): tRNA Tyr [K14236]
TRNAY-GUA (134920414): tRNA Tyr [K14236]
TRNAD-GUC (134920438): tRNA Tyr [K14236]
TRNAY-GUA (134920461): tRNA Tyr [K14236]
TRNAY-GUA (134920483): tRNA Tyr [K14236]
TRNAY-AUA (134920506): tRNA Tyr [K14236]
TRNAY-GUA (134920528): tRNA Tyr [K14236]
TRNAY-GUA (134920551): tRNA Tyr [K14236]
TRNAY-AUA (134920574): tRNA Tyr [K14236]
TRNAD-GUC (134920596): tRNA Tyr [K14236]
TRNAY-GUA (134920620): tRNA Tyr [K14236]
TRNAY-GUA (134920642): tRNA Tyr [K14236]
TRNAY-GUA (134920677): tRNA Tyr [K14236]
TRNAY-GUA (134920700): tRNA Tyr [K14236]
TRNAY-GUA (134920723): tRNA Tyr [K14236]
TRNAY-GUA (134920747): tRNA Tyr [K14236]
TRNAY-GUA (134920769): tRNA Tyr [K14236]
TRNAY-GUA (134920792): tRNA Tyr [K14236]
TRNAY-GUA (134920815): tRNA Tyr [K14236]
TRNAY-GUA (134920837): tRNA Tyr [K14236]
TRNAY-GUA (134920861): tRNA Tyr [K14236]
TRNAY-GUA (134920884): tRNA Tyr [K14236]
TRNAY-GUA (134920906): tRNA Tyr [K14236]
TRNAY-GUA (134920930): tRNA Tyr [K14236]
TRNAY-GUA (134920952): tRNA Tyr [K14236]
TRNAY-GUA (134920977): tRNA Tyr [K14236]
TRNAY-GUA (134920999): tRNA Tyr [K14236]
TRNAY-GUA (134921021): tRNA Tyr [K14236]
TRNAY-GUA (134921044): tRNA Tyr [K14236]
TRNAY-GUA (134921068): tRNA Tyr [K14236]
TRNAY-GUA (134921092): tRNA Tyr [K14236]
TRNAY-GUA (134921114): tRNA Tyr [K14236]
TRNAY-GUA (134921138): tRNA Tyr [K14236]
TRNAY-GUA (134921160): tRNA Tyr [K14236]
TRNAY-GUA (134921183): tRNA Tyr [K14236]
TRNAY-GUA (134921207): tRNA Tyr [K14236]
TRNAY-GUA (134921231): tRNA Tyr [K14236]
TRNAY-GUA (134921253): tRNA Tyr [K14236]
TRNAY-GUA (134921277): tRNA Tyr [K14236]
TRNAY-GUA (134921299): tRNA Tyr [K14236]
TRNAY-GUA (134921324): tRNA Tyr [K14236]
TRNAY-GUA (134921348): tRNA Tyr [K14236]
TRNAY-GUA (134921383): tRNA Tyr [K14236]
TRNAY-GUA (134921405): tRNA Tyr [K14236]
TRNAY-GUA (134921430): tRNA Tyr [K14236]
TRNAY-GUA (134921489): tRNA Tyr [K14236]
TRNAY-GUA (134921500): tRNA Tyr [K14236]
TRNAY-GUA (134921534): tRNA Tyr [K14236]
TRNAY-GUA (134921559): tRNA Tyr [K14236]
TRNAY-GUA (134921570): tRNA Tyr [K14236]
TRNAY-GUA (134921593): tRNA Tyr [K14236]
TRNAY-GUA (134921628): tRNA Tyr [K14236]
TRNAY-GUA (134921651): tRNA Tyr [K14236]
TRNAY-GUA (134921674): tRNA Tyr [K14236]
TRNAY-GUA (134921697): tRNA Tyr [K14236]
TRNAY-GUA (134921720): tRNA Tyr [K14236]
TRNAY-AUA (134921743): tRNA Tyr [K14236]
TRNAY-GUA (134921766): tRNA Tyr [K14236]
TRNAY-GUA (134921790): tRNA Tyr [K14236]
TRNAY-GUA (134921824): tRNA Tyr [K14236]
TRNAY-AUA (134921847): tRNA Tyr [K14236]
TRNAY-GUA (134921871): tRNA Tyr [K14236]
TRNAY-GUA (134921895): tRNA Tyr [K14236]
TRNAY-GUA (134921986): tRNA Tyr [K14236]
TRNAY-GUA (134921998): tRNA Tyr [K14236]
TRNAY-GUA (134922023): tRNA Tyr [K14236]
TRNAY-GUA (134922045): tRNA Tyr [K14236]
TRNAY-GUA (134922057): tRNA Tyr [K14236]
TRNAY-GUA (134922080): tRNA Tyr [K14236]
TRNAY-GUA (134922103): tRNA Tyr [K14236]
TRNAY-GUA (134922161): tRNA Tyr [K14236]
TRNAD-GUC (134922195): tRNA Tyr [K14236]
TRNAD-GUC (134922217): tRNA Tyr [K14236]
TRNAD-GUC (134922241): tRNA Tyr [K14236]
TRNAY-GUA (134922253): tRNA Tyr [K14236]
TRNAY-GUA (134922265): tRNA Tyr [K14236]
TRNAY-GUA (134922288): tRNA Tyr [K14236]
TRNAY-GUA (134922310): tRNA Tyr [K14236]
TRNAY-GUA (134922332): tRNA Tyr [K14236]
TRNAY-GUA (134922357): tRNA Tyr [K14236]
TRNAY-GUA (134922379): tRNA Tyr [K14236]
TRNAY-GUA (134922402): tRNA Tyr [K14236]
TRNAY-GUA (134922426): tRNA Tyr [K14236]
TRNAY-GUA (134922461): tRNA Tyr [K14236]
TRNAY-GUA (134922496): tRNA Tyr [K14236]
TRNAY-GUA (134922519): tRNA Tyr [K14236]
TRNAY-GUA (134922553): tRNA Tyr [K14236]
TRNAY-GUA (134922575): tRNA Tyr [K14236]
TRNAY-GUA (134922599): tRNA Tyr [K14236]
TRNAY-GUA (134922621): tRNA Tyr [K14236]
TRNAY-GUA (134922643): tRNA Tyr [K14236]
TRNAY-GUA (134922666): tRNA Tyr [K14236]
TRNAY-GUA (134922714): tRNA Tyr [K14236]
TRNAY-GUA (134922761): tRNA Tyr [K14236]
TRNAY-GUA (134922783): tRNA Tyr [K14236]
TRNAY-GUA (134922787): tRNA Tyr [K14236]
TRNAY-GUA (134922789): tRNA Tyr [K14236]
TRNAY-GUA (134922793): tRNA Tyr [K14236]
TRNAY-GUA (134922796): tRNA Tyr [K14236]
TRNAY-GUA (134922799): tRNA Tyr [K14236]
TRNAY-GUA (134922802): tRNA Tyr [K14236]
TRNAY-GUA (134922804): tRNA Tyr [K14236]
TRNAY-GUA (134922807): tRNA Tyr [K14236]
TRNAY-GUA (134922812): tRNA Tyr [K14236]
TRNAY-GUA (134922815): tRNA Tyr [K14236]
TRNAY-GUA (134922817): tRNA Tyr [K14236]
TRNAY-GUA (134922821): tRNA Tyr [K14236]
TRNAY-GUA (134922823): tRNA Tyr [K14236]
TRNAY-GUA (134922825): tRNA Tyr [K14236]
TRNAY-GUA (134922829): tRNA Tyr [K14236]
TRNAY-GUA (134922832): tRNA Tyr [K14236]
TRNAY-GUA (134922834): tRNA Tyr [K14236]
TRNAY-GUA (134922836): tRNA Tyr [K14236]
TRNAY-GUA (134922838): tRNA Tyr [K14236]
TRNAY-GUA (134922840): tRNA Tyr [K14236]
TRNAY-GUA (134922843): tRNA Tyr [K14236]
TRNAY-GUA (134922845): tRNA Tyr [K14236]
TRNAY-GUA (134922848): tRNA Tyr [K14236]
TRNAY-GUA (134922850): tRNA Tyr [K14236]
TRNAY-GUA (134922852): tRNA Tyr [K14236]
TRNAY-GUA (134922857): tRNA Tyr [K14236]
TRNAY-GUA (134922860): tRNA Tyr [K14236]
TRNAY-GUA (134922863): tRNA Tyr [K14236]
TRNAY-GUA (134922866): tRNA Tyr [K14236]
TRNAY-GUA (134922869): tRNA Tyr [K14236]
TRNAY-GUA (134922872): tRNA Tyr [K14236]
TRNAY-GUA (134922874): tRNA Tyr [K14236]
TRNAY-GUA (134922876): tRNA Tyr [K14236]
TRNAY-GUA (134922879): tRNA Tyr [K14236]
TRNAY-GUA (134922881): tRNA Tyr [K14236]
TRNAY-GUA (134922883): tRNA Tyr [K14236]
TRNAY-GUA (134922886): tRNA Tyr [K14236]
TRNAY-GUA (134922892): tRNA Tyr [K14236]
TRNAY-GUA (134922895): tRNA Tyr [K14236]
TRNAY-GUA (134922897): tRNA Tyr [K14236]
TRNAY-GUA (134922899): tRNA Tyr [K14236]
TRNAY-GUA (134922902): tRNA Tyr [K14236]
TRNAY-GUA (134922904): tRNA Tyr [K14236]
TRNAY-GUA (134922906): tRNA Tyr [K14236]
TRNAY-GUA (134922909): tRNA Tyr [K14236]
TRNAY-GUA (134922911): tRNA Tyr [K14236]
TRNAY-GUA (134922914): tRNA Tyr [K14236]
TRNAY-GUA (134922916): tRNA Tyr [K14236]

Name of this pathway: Aminoacyl-tRNA biosynthesis - Pseudophryne corroboree (corroboree frog)
KEGG pathway pcob00970
